AMP biosynthesis via salvage pathway in Paenibacillus donghaensis

Class: Purine metabolism. Proteins placed by automatic annotation (unreviewed entries).

Sub-pathway: AMP from ADP
Step 1 of 1: adenylate kinase (EC 2.7.4.3). Genes: adk (B9T62_28545, A0A2Z2KTW4)
  AMP + ATP = 2 ADP [RHEA:12973]

Sub-pathway: AMP from adenine
Step 1 of 1: adenine phosphoribosyltransferase (EC 2.4.2.7). Genes: apt (B9T62_24670, A0A2Z2KK52)
  AMP + diphosphate = 5-phospho-alpha-D-ribose 1-diphosphate + adenine [RHEA:16609]
